Organism: Solanum lycopersicum
Source: MapMan bin assignment (PLAZA 5.0)

Genes assigned to this bin (1):
- Solyc01g086930.4

MapMan bin: DNA damage response > homologous recombination repair (HR) > ssDNA endonuclease (COM1/SAE2)
Identifier: 14.3.7
Parent bin: DNA damage response > homologous recombination repair (HR)
